Terpenoid backbone biosynthesis in unclassified Bacteroides (metagenomic species pangenome msp_0721)
Subsystem of Gut microbiome atlas model msp_0721, a genome-scale metabolic model of unclassified Bacteroides (metagenomic species pangenome msp_0721). It holds 16 reactions.
The model file names no subsystems; reactions are grouped by the subsystem or pathway that their identifiers have in BiGG, VMH, KEGG or MetaCyc, so a group may be only a fragment of its pathway.

1. (R)-Mevalonate:NAD+ oxidoreductase (CoA-acetylating) (rxn01500), EC 1.1.1.88
   2 NAD + CoA + Mevalonic acid <-> 2 NADH + 2 H+ + HMG-CoA  (cytosol)

2. ATP:(R)-5-phosphomevalonate phosphotransferase (rxn02322), EC 2.7.4.2
   ATP + 5-phosphomevalonate <-> ADP + 5-diphosphomevalonate  (cytosol)

3. ATP:(R)-5-diphosphomevalonate carboxy-lyase (dehydrating) (rxn00829), EC 4.1.1.33
   ATP + 5-diphosphomevalonate -> ADP + Phosphate + CO2 + Isopentenyldiphosphate  (cytosol)

4. Isopentenyl-diphosphate delta3-delta2-isomerase (rxn00830), EC 5.3.3.2
   Isopentenyldiphosphate <-> DMAPP  (cytosol)

5. Dimethylallyl-diphosphate:isopentenyl-diphosphate (rxn01213), EC 2.5.1.1, 2.5.1.10, 2.5.1.29
   Isopentenyldiphosphate + DMAPP -> PPi + Geranyldiphosphate  (cytosol)

6. Geranyl-diphosphate:isopentenyl-diphosphate geranyltrans-transferase (rxn01466), EC 2.5.1.1, 2.5.1.10, 2.5.1.29
   Isopentenyldiphosphate + Geranyldiphosphate -> PPi + Farnesyldiphosphate  (cytosol)

7. trans,trans-Farnesyl-diphosphate:isopentenyl-diphosphate (rxn01486), EC 2.5.1.29
   Isopentenyldiphosphate + Farnesyldiphosphate -> PPi + Geranylgeranyl diphosphate  (cytosol)

8. Hexaprenyl-pyrophosphate-synthase (rxn13477), EC 2.5.1.83
   3 Isopentenyldiphosphate + Farnesyldiphosphate -> 3 PPi + all-trans-Hexaprenyl diphosphate  (cytosol)

9. di-trans,poly-cis-Decaprenyl-diphosphate:isopentenyl-diphosphate (rxn04308), EC 2.5.1.31
   7 Isopentenyldiphosphate + trans,trans,cis-Geranylgeranyl diphosphate -> 7 PPi + Bactoprenyl diphosphate  (cytosol)

10. CTP: 2-C-Methyl-D-erythritol 4-phosphate cytidylyltransferase (rxn03907), EC 2.7.7.60
   CTP + 2-C-methyl-D-erythritol4-phosphate <-> PPi + 4--cytidine5-diphospho-2-C-methyl-D-erythritol  (cytosol)

11. ATP: 4-(Cytidine 5'-diphospho)-2-C-methyl-D-erythritol (rxn03908), EC 2.7.1.148
   ATP + 4--cytidine5-diphospho-2-C-methyl-D-erythritol <-> ADP + 2-phospho-4--cytidine5-diphospho-2-C-methyl-D-erythritol  (cytosol)

12. 2-Phospho-4-(cytidine 5'-diphospho)-2-C-methyl-D-erythritol (rxn03910), EC 4.6.1.12
   CMP + 2-C-methyl-D-erythritol2-4-cyclodiphosphate -> 2-phospho-4--cytidine5-diphospho-2-C-methyl-D-erythritol  (cytosol)

13. 1-Deoxy-D-xylulose-5-phosphate isomeroreductase (rxn03958), EC 1.1.1.267
   NADP + 2-C-methyl-D-erythritol4-phosphate <-> NADPH + H+ + 1-deoxy-D-xylulose5-phosphate  (cytosol)

14. (E)-4-hydroxy-3-methylbut-2-en-1-yl-diphosphate:oxidized ferredoxinoxidoreductase (hydrating) (rxn14070), EC 1.17.7.1
   2-C-methyl-D-erythritol2-4-cyclodiphosphate + 2 Reducedferredoxin <-> H2O + 1-Hydroxy-2-methyl-2-butenyl 4-diphosphate + 2 Oxidizedferredoxin  (cytosol)

15. isopentenyl-diphosphate:NAD(P)+ oxidoreductase (rxn04113), EC 1.17.1.2
   NADPH + H+ + 1-Hydroxy-2-methyl-2-butenyl 4-diphosphate -> H2O + NADP + Isopentenyldiphosphate  (cytosol)

16. 1-hydroxy-2-methyl-2-(E)-butenyl 4-diphosphate reductase (dmpp) (rxn08352), EC 1.17.1.2
   NADH + H+ + 1-Hydroxy-2-methyl-2-butenyl 4-diphosphate -> H2O + NAD + DMAPP  (cytosol)